Selenocompound metabolism in uncultured Gardnerella sp.
Subsystem of 293424.3 (emmamglass/bacterialvaginosis_interactions), a genome-scale metabolic model of uncultured Gardnerella sp.. It holds 4 reactions and 11 genes.
The model file names no subsystems; reactions are grouped by the subsystem or pathway that their identifiers have in BiGG, VMH, KEGG or MetaCyc, so a group may be only a fragment of its pathway.
Gene identifiers with a prefix, such as pmob:HG718_01310, appear to be sequence matches in KEGG and can belong to other species.

1. ATP:selenate adenylyltransferase (rxn23129_c), EC 2.7.7.4
   Selenate + ATP <=> PPi + Adenylylselenate  (cytosol)
   Genes: pmob:HG718_01310 or pcay:FRD00_13355 or azt:TSH58p_03810 or rpe:RPE_1761 or abq:ABAZ39_06030

2. Hydrogen selenide:NADP+ oxidoreductase (rxn32752_c), EC 1.8.1.-, 1.8.1.9
   Selenite + 3 NADPH + 4 H+ <=> Selenide + 3 H2O + 3 NADP  (cytosol)
   Genes: sfu:Sfum_3874 or gva:HMPREF0424_0054 or myv:G155_14230 or ffa:FFWV33_10370

3. methaneselenol:NADP+ oxidoreductase (rxn16213_c), EC 1.8.1.9
   Methylselenic acid + 2 NADPH + 3 H+ <=> Methaneselenol + 2 H2O + 2 NADP  (cytosol)
   Genes: sfu:Sfum_3874 or gva:HMPREF0424_0054 or myv:G155_14230 or ffa:FFWV33_10370

4. 5-methyltetrahydropteroyltri-L-glutamate:L-selenohomocysteine Se-methyltransferase (rxn16206_c), EC 2.1.1.13, 2.1.1.14
   5-Methyltetrahydropteroyltri-L-glutamate + Selenohomocysteine <=> Tetrahydropteroyltri-L-glutamate + Selenomethionine  (cytosol)
   Genes: daa:AKL17_2636 or gva:HMPREF0424_0934

Genes: pmob:HG718_01310, pcay:FRD00_13355, azt:TSH58p_03810, rpe:RPE_1761, abq:ABAZ39_06030, sfu:Sfum_3874, gva:HMPREF0424_0054, myv:G155_14230, ffa:FFWV33_10370, daa:AKL17_2636, gva:HMPREF0424_0934